# Manes.17G092200 targets

Organism: Manihot esculenta
Source: PlantRegMap
Method: promoter motif matches that lie in conserved elements or pass the FunTFBS conservation filter

Targets with a functional binding site (FunTFBS) (15):
Manes.01G096500, Manes.01G212100, Manes.04G024000, Manes.04G030300, Manes.05G104700, Manes.05G109000, Manes.08G147800, Manes.11G012500, Manes.11G142500, Manes.13G129500, Manes.15G147700, Manes.16G006700, Manes.16G131900, Manes.17G118700, Manes.18G055500

Targets with a motif in a conserved element (83):
Manes.15G061800, Manes.11G070400, Manes.05G087800, Manes.06G022800, Manes.06G047000, Manes.14G153000, Manes.12G023300, Manes.13G000200, Manes.01G241400, Manes.01G236400, Manes.17G003200, Manes.13G029400, Manes.13G025100, Manes.09G161600, Manes.12G097000, Manes.14G005100, Manes.03G073800, Manes.14G161900, Manes.05G187600, Manes.02G158400, Manes.06G176700, Manes.01G073000, Manes.12G042000, Manes.05G050600, Manes.03G196800,
Manes.13G133000, Manes.16G125300, Manes.17G108900, Manes.18G015400, Manes.02G019700, Manes.02G194100, Manes.05G205700, Manes.14G002400, Manes.08G133900, Manes.S015500, Manes.02G225000, Manes.14G005000, Manes.13G147600, Manes.18G046500, Manes.03G079100, Manes.05G108500, Manes.06G126000, Manes.06G164800, Manes.09G128600, Manes.02G144700, Manes.02G182700, Manes.01G236300, Manes.05G040000, Manes.11G144700, Manes.18G065800,
Manes.01G252400, Manes.16G046300, Manes.04G020100, Manes.04G068900, Manes.02G159500, Manes.14G062700, Manes.12G030700, Manes.18G061800, Manes.12G124700, Manes.13G031900, Manes.06G016900, Manes.15G024200, Manes.07G025800, Manes.S086900, Manes.13G031100, Manes.01G262000, Manes.06G027300, Manes.12G062700, Manes.12G035300, Manes.08G124700, Manes.S044500, Manes.15G049500, Manes.03G049500, Manes.11G034100, Manes.18G074400,
Manes.11G090400, Manes.11G035600, Manes.12G035200, Manes.02G100100, Manes.15G028800, Manes.13G141500, Manes.08G128300, Manes.17G023100
